L-isoleucine biosynthesis in Pandoraea terrigena

Class: Amino-acid biosynthesis. Proteins placed by automatic annotation (unreviewed entries).

Sub-pathway: 2-oxobutanoate from L-threonine
Step 1 of 1: threonine ammonia-lyase (EC 4.3.1.19). Genes: ilvA (PTE31013_00793, A0A5E4SJJ6)
  L-threonine = 2-oxobutanoate + NH4(+) [RHEA:22108]

Sub-pathway: L-isoleucine from 2-oxobutanoate
Step 1 of 4: acetolactate synthase (EC 2.2.1.6). Genes: ilvH (PTE31013_02115, A0A5E4ULY1), PTE31013_02116 (A0A5E4UQ88), PTE31013_02700 (A0A5E4VI05)
  2 pyruvate + H(+) = (2S)-2-acetolactate + CO2 [RHEA:25249]
Step 2 of 4: ketol-acid reductoisomerase (NADP(+)) (EC 1.1.1.86); ketol-acid reductoisomerase [NAD(P)(+)] (EC 1.1.1.383). Genes: ilvC (PTE31013_02114, A0A5E4UKD5)
  (2R)-2,3-dihydroxy-3-methylbutanoate + NADP(+) = (2S)-2-acetolactate + NADPH + H(+) [RHEA:22068]
  (2R,3R)-2,3-dihydroxy-3-methylpentanoate + NADP(+) = (S)-2-ethyl-2-hydroxy-3-oxobutanoate + NADPH + H(+) [RHEA:13493]
Step 3 of 4: dihydroxy-acid dehydratase (EC 4.2.1.9). Genes: ilvD (PTE31013_04591, A0A5E4YJ24), ilvD (PTE31013_04590, A0A5E4YKF8)
  (2R,3R)-2,3-dihydroxy-3-methylpentanoate = (S)-3-methyl-2-oxopentanoate + H2O [RHEA:27694]
  (2R)-2,3-dihydroxy-3-methylbutanoate = 3-methyl-2-oxobutanoate + H2O [RHEA:24809]
Step 4 of 4: branched-chain-amino-acid transaminase (EC 2.6.1.42). Genes: PTE31013_00646 (A0A5E4S7C7)
  L-isoleucine + 2-oxoglutarate = (S)-3-methyl-2-oxopentanoate + L-glutamate [RHEA:24801]
  L-valine + 2-oxoglutarate = 3-methyl-2-oxobutanoate + L-glutamate [RHEA:24813]
  L-leucine + 2-oxoglutarate = 4-methyl-2-oxopentanoate + L-glutamate [RHEA:18321]
